Organism: Flavobacterium agri. Proteins placed by automatic annotation (unreviewed entries).

Sub-pathway: 7,8-diaminononanoate from 8-amino-7-oxononanoate (SAM route)
Step 1 of 1: adenosylmethionine--8-amino-7-oxononanoate transaminase (EC 2.6.1.62). Genes: bioA (HZF10_05325, A0A7Y8Y0Q6)
  (8S)-8-amino-7-oxononanoate + S-adenosyl-L-methionine = S-adenosyl-4-methylsulfanyl-2-oxobutanoate + (7R,8S)-7,8-diammoniononanoate [RHEA:16861]

Sub-pathway: biotin from 7,8-diaminononanoate
Step 1 of 2: dethiobiotin synthase (EC 6.3.3.3). Genes: bioD (HZF10_05330, A0A7Y8Y1V1)
  (7R,8S)-7,8-diammoniononanoate + CO2 + ATP = (4R,5S)-dethiobiotin + ADP + phosphate + 3 H(+) [RHEA:15805]
Step 2 of 2: biotin synthase (EC 2.8.1.6). Genes: bioB (HZF10_05500, A0A7Y9C6L8)
  (4R,5S)-dethiobiotin + (sulfur carrier)-SH + 2 reduced [2Fe-2S]-[ferredoxin] + 2 S-adenosyl-L-methionine = (sulfur carrier)-H + biotin + 2 5'-deoxyadenosine + 2 L-methionine + 2 oxidized [2Fe-2S]-[ferredoxin] [RHEA:22060]

Pathway: biotin biosynthesis (cofactor biosynthesis) in Flavobacterium agri.
